CTP biosynthesis via de novo pathway in Calocera viscosa TUFC12733

Class: Pyrimidine metabolism. Proteins placed by automatic annotation (unreviewed entries).

Sub-pathway: CTP from UDP
Step 2 of 2: CTP synthase (glutamine hydrolyzing) (EC 6.3.4.2). Genes: CALVIDRAFT_478439 (A0A167P9T2)
  UTP + L-glutamine + ATP + H2O = CTP + L-glutamate + ADP + phosphate + 2 H(+) [RHEA:26426]
